Organism: Intestinibaculum porci. Proteins placed by automatic annotation (unreviewed entries).

Sub-pathway: L-histidine from 5-phospho-alpha-D-ribose 1-diphosphate
Step 1 of 9: ATP phosphoribosyltransferase (EC 2.4.2.17). Genes: hisG (SG0102_06000, A0A3G9J4I9)
  1-(5-phospho-beta-D-ribosyl)-ATP + diphosphate = 5-phospho-alpha-D-ribose 1-diphosphate + ATP [RHEA:18473]
Step 3 of 9: phosphoribosyl-AMP cyclohydrolase (EC 3.5.4.19); phosphoribosyl-ATP diphosphatase (EC 3.6.1.31). Genes: hisI (SG0102_06060, A0A3G9J503)
  1-(5-phospho-beta-D-ribosyl)-5'-AMP + H2O = 1-(5-phospho-beta-D-ribosyl)-5-[(5-phospho-beta-D-ribosylamino)methylideneamino]imidazole-4-carboxamide [RHEA:20049]
  1-(5-phospho-beta-D-ribosyl)-ATP + H2O = 1-(5-phospho-beta-D-ribosyl)-5'-AMP + diphosphate + H(+) [RHEA:22828]
Step 4 of 9: 1-(5-phosphoribosyl)-5-[(5-phosphoribosylamino)methylideneamino]imidazole-4-carboxamide isomerase (EC 5.3.1.16). Genes: hisA (SG0102_06040, A0A3G9J3E7)
  1-(5-phospho-beta-D-ribosyl)-5-[(5-phospho-beta-D-ribosylamino)methylideneamino]imidazole-4-carboxamide = 5-[(5-phospho-1-deoxy-D-ribulos-1-ylimino)methylamino]-1-(5-phospho-beta-D-ribosyl)imidazole-4-carboxamide [RHEA:15469]
Step 5 of 9: imidazole glycerol-phosphate synthase (EC 4.3.2.10). Genes: hisF (SG0102_06050, A0A3G9JIC1)
  5-[(5-phospho-1-deoxy-D-ribulos-1-ylimino)methylamino]-1-(5-phospho-beta-D-ribosyl)imidazole-4-carboxamide + L-glutamine = D-erythro-1-(imidazol-4-yl)glycerol 3-phosphate + 5-amino-1-(5-phospho-beta-D-ribosyl)imidazole-4-carboxamide + L-glutamate + H(+) [RHEA:24793]
Step 5 of 9: imidazole glycerol-phosphate synthase (EC 4.3.2.10); glutaminase (EC 3.5.1.2). Genes: hisH (SG0102_06030, A0A3G9JRJ6)
  5-[(5-phospho-1-deoxy-D-ribulos-1-ylimino)methylamino]-1-(5-phospho-beta-D-ribosyl)imidazole-4-carboxamide + L-glutamine = D-erythro-1-(imidazol-4-yl)glycerol 3-phosphate + 5-amino-1-(5-phospho-beta-D-ribosyl)imidazole-4-carboxamide + L-glutamate + H(+) [RHEA:24793]
  L-glutamine + H2O = L-glutamate + NH4(+) [RHEA:15889]
Step 6 of 9: imidazoleglycerol-phosphate dehydratase (EC 4.2.1.19). Genes: hisB (SG0102_06020, A0A3G9JN73)
  D-erythro-1-(imidazol-4-yl)glycerol 3-phosphate = 3-(imidazol-4-yl)-2-oxopropyl phosphate + H2O [RHEA:11040]
Step 7 of 9: histidinol-phosphate transaminase (EC 2.6.1.9). Genes: hisC_1 (SG0102_05510, A0A3G9J380), hisC_2 (SG0102_28030, A0A3G9JY00)
  L-histidinol phosphate + 2-oxoglutarate = 3-(imidazol-4-yl)-2-oxopropyl phosphate + L-glutamate [RHEA:23744]
Step 8 of 9: histidinol-phosphatase (EC 3.1.3.15). Genes: SG0102_26390 (A0A3G9JH92), hisK (SG0102_06080, A0A3G9JS68)
  L-histidinol phosphate + H2O = L-histidinol + phosphate [RHEA:14465]
Step 9 of 9: histidinol dehydrogenase (EC 1.1.1.23). Genes: hisD (SG0102_06010, A0A3G9J3F3)
  L-histidinol + 2 NAD(+) + H2O = L-histidine + 2 NADH + 3 H(+) [RHEA:20641]

Not placed at a step:
Other members. Genes: hisZ (SG0102_05990, A0A3G9JBD9)

Pathway: L-histidine biosynthesis (amino-acid biosynthesis) in Intestinibaculum porci.
